Organism: Punica granatum
Source: MapMan bin assignment (PLAZA 5.0)

Genes assigned to this bin (1):
- PGR119G1777

MapMan bin: Cell cycle organisation > mitosis and meiosis > sister chromatid separation > cohesin dissociation > centromeric cohesion protection factor (PANS1)
Identifier: 13.3.4.4.1
Parent bin: Cell cycle organisation > mitosis and meiosis > sister chromatid separation > cohesin dissociation
